Leptolyngbya boryana CZ1

Carbohydrate-active enzymes of this genome, by CAZy family (locus or protein name [GenBank protein]).
Taxonomy ID: 3060204
Lineage: cellular organisms; Bacteria; Bacillati; Cyanobacteriota/Melainabacteria group; Cyanobacteriota; Cyanophyceae; Leptolyngbyales; Leptolyngbyaceae; Leptolyngbya group; Leptolyngbya; Leptolyngbya boryana
Glycoside Hydrolases (GH) in 49 proteins; GlycosylTransferases (GT) in 157 proteins; Carbohydrate Esterases (CE) in 6 proteins; Carbohydrate-Binding Modules (CBM) in 11 proteins

GH1
  Q2T42_05670 [WNZ47324.1]
GH2
  Q2T42_15750 [WNZ43310.1]
GH3
  Q2T42_14830 [WNZ49097.1]
GH5
  Q2T42_14695 [WNZ49070.1]
GH8
  Q2T42_14670 [WNZ49065.1]
  Q2T42_24185 (fragment) [WNZ44898.1]
GH10
  Q2T42_07280 [WNZ47632.1]
GH13
  Q2T42_09610 [WNZ48086.1]
  Q2T42_04640 [WNZ47122.1]
  Q2T42_12385 [WNZ48625.1]
  Q2T42_09695 (TreS) [WNZ48102.1]
  Q2T42_16735 (TreY) [WNZ43492.1]
GH19
  Q2T42_28055 [WNZ45647.1]
GH23
  Q2T42_05050 [WNZ47202.1]
GH25
  Q2T42_06145 [WNZ47412.1]
GH31
  Q2T42_05025 [WNZ47197.1]
GH38
  Q2T42_22055 [WNZ44487.1]
GH57
  Q2T42_13060 [WNZ48757.1]
  Q2T42_25115 [WNZ45073.1]
  Q2T42_21820 [WNZ44444.1]
GH65
  Q2T42_15110 [WNZ49150.1]
  Q2T42_09955 [WNZ48153.1]
  Q2T42_12365 (PgmB) [WNZ48621.1]
GH76
  Q2T42_09045 [WNZ47978.1]
  Q2T42_27765 [WNZ45592.1]
GH76+CBM35
  Q2T42_04190 [WNZ47034.1]
GH77
  Q2T42_13715 (MalQ) [WNZ48883.1]
  Q2T42_09700 (MalQ) [WNZ48103.1]
GH100
  Q2T42_09105 [WNZ47989.1]
  Q2T42_20475 [WNZ44206.1]
GH102
  Q2T42_13385 [WNZ48818.1]
GH104
  Q2T42_29520 [WNZ45935.1]
GH116
  Q2T42_23635 [WNZ44789.1]
GH133
  Q2T42_28270 [WNZ45688.1]
GH176
  Q2T42_14330 [WNZ48999.1]
GHnc
  Q2T42_10005 [WNZ48163.1]
  Q2T42_10425 [WNZ48245.1]
  Q2T42_17845 [WNZ43709.1]
  Q2T42_17195 [WNZ43582.1]
  Q2T42_28320 [WNZ45698.1]
  Q2T42_20560 [WNZ44222.1]
  Q2T42_20480 [WNZ44207.1]
  Q2T42_16570 [WNZ43459.1]
  Q2T42_15665 [WNZ43294.1]
  Q2T42_26695 [WNZ45382.1]
GT1
  Q2T42_08015 [WNZ47777.1]
  Q2T42_18280 [WNZ43791.1]
  Q2T42_17320 [WNZ43606.1]
  Q2T42_18285 [WNZ43792.1]
GT2
  Q2T42_02260 [WNZ46660.1]
  Q2T42_00705 [WNZ46357.1]
  Q2T42_00490 [WNZ46315.1]
  Q2T42_07300 [WNZ47636.1]
  Q2T42_14660 (BcsA) [WNZ49063.1]
  Q2T42_13620 [WNZ48865.1]
  Q2T42_00470 [WNZ46311.1]
  Q2T42_01750 [WNZ46560.1]
  Q2T42_12845 [WNZ48715.1]
  Q2T42_12500 [WNZ48647.1]
  Q2T42_06085 [WNZ47400.1]
  Q2T42_07250 [WNZ47626.1]
  Q2T42_02340 [WNZ46676.1]
  Q2T42_03920 [WNZ46986.1]
  Q2T42_07885 [WNZ47751.1]
  Q2T42_01725 [WNZ46555.1]
  Q2T42_14655 [WNZ49062.1]
  Q2T42_10135 (HpsN) [WNZ48189.1]
  Q2T42_08065 [WNZ47787.1]
  Q2T42_11290 [WNZ48412.1]
  Q2T42_04345 [WNZ47065.1]
  Q2T42_02275 [WNZ46663.1]
  Q2T42_03915 [WNZ46985.1]
  Q2T42_05740 [WNZ47337.1]
  Q2T42_19395 [WNZ44001.1]
  Q2T42_21460 (HpsE) [WNZ44377.1]
  Q2T42_23170 (HpsE) [WNZ44697.1]
  Q2T42_23255 [WNZ44714.1]
  Q2T42_22495 [WNZ44572.1]
  Q2T42_16170 [WNZ43387.1]
  Q2T42_28835 [WNZ45799.1]
  Q2T42_15735 [WNZ43307.1]
  Q2T42_15400 [WNZ43242.1]
  Q2T42_17815 [WNZ43703.1]
  Q2T42_24720 [WNZ44999.1]
  Q2T42_23865 [WNZ44834.1]
  Q2T42_16600 [WNZ43465.1]
  Q2T42_19455 [WNZ44013.1]
  Q2T42_18295 [WNZ43794.1]
  Q2T42_19380 [WNZ43998.1]
  Q2T42_28830 [WNZ45798.1]
  Q2T42_19390 [WNZ44000.1]
  Q2T42_17025 [WNZ43548.1]
  Q2T42_17670 [WNZ43674.1]
  Q2T42_16180 [WNZ43389.1]
  Q2T42_20900 [WNZ44288.1]
  Q2T42_24175 (BcsA) [WNZ44896.1]
  Q2T42_15800 [WNZ43320.1]
  Q2T42_17245 [WNZ43592.1]
GT4
  Q2T42_13205 [WNZ48782.1]
  Q2T42_10115 (HpsP) [WNZ48185.1]
  Q2T42_07270 [WNZ47630.1]
  Q2T42_10130 (HpsO) [WNZ48188.1]
  Q2T42_13210 [WNZ48783.1]
  Q2T42_02250 [WNZ46658.1]
  Q2T42_04445 [WNZ47085.1]
  Q2T42_12370 [WNZ48622.1]
  Q2T42_04500 [WNZ47096.1]
  Q2T42_30075 [WNZ46039.1]
  Q2T42_04460 [WNZ47088.1]
  Q2T42_03950 [WNZ46991.1]
  Q2T42_02150 [WNZ46638.1]
  Q2T42_10830 [WNZ48321.1]
  Q2T42_12110 [WNZ48572.1]
  Q2T42_02270 [WNZ46662.1]
  Q2T42_04425 [WNZ47081.1]
  Q2T42_30205 [WNZ46065.1]
  Q2T42_08115 (fragment) [WNZ47797.1]
  Q2T42_08010 [WNZ47776.1]
  Q2T42_14195 [WNZ48972.1]
  Q2T42_02290 [WNZ46666.1]
  Q2T42_10840 [WNZ48323.1]
  Q2T42_04450 [WNZ47086.1]
  Q2T42_04505 [WNZ47097.1]
  Q2T42_02735 [WNZ46754.1]
  Q2T42_07275 [WNZ47631.1]
  Q2T42_02845 [WNZ46775.1]
  Q2T42_04485 [WNZ47093.1]
  Q2T42_13185 [WNZ48778.1]
  Q2T42_01730 [WNZ46556.1]
  Q2T42_12115 [WNZ48573.1]
  Q2T42_08005 (fragment) [WNZ47775.1]
  Q2T42_10835 [WNZ48322.1]
  Q2T42_10010 [WNZ48164.1]
  Q2T42_16575 [WNZ43460.1]
  Q2T42_17190 [WNZ43581.1]
  Q2T42_16095 [WNZ43372.1]
  Q2T42_22645 [WNZ44600.1]
  Q2T42_16135 [WNZ43380.1]
  Q2T42_19385 [WNZ43999.1]
  Q2T42_21630 [WNZ44406.1]
  Q2T42_21390 [WNZ44363.1]
  Q2T42_24065 [WNZ44874.1]
  Q2T42_15875 [WNZ43333.1]
  Q2T42_19410 [WNZ44004.1]
  Q2T42_19400 [WNZ44002.1]
  Q2T42_20215 [WNZ44156.1]
  Q2T42_16580 [WNZ43461.1]
  Q2T42_19430 [WNZ44008.1]
  Q2T42_15755 [WNZ43311.1]
  Q2T42_27060 [WNZ45455.1]
  Q2T42_21395 [WNZ44364.1]
  Q2T42_19425 [WNZ44007.1]
  Q2T42_22635 [WNZ44598.1]
  Q2T42_17615 [WNZ43664.1]
  Q2T42_21465 [WNZ44378.1]
  Q2T42_26980 [WNZ45439.1]
  Q2T42_25125 [WNZ45075.1]
  Q2T42_22640 [WNZ44599.1]
  Q2T42_16145 [WNZ43382.1]
  Q2T42_20905 [WNZ44289.1]
  Q2T42_21370 [WNZ44359.1]
  Q2T42_21320 [WNZ44350.1]
  Q2T42_18290 [WNZ43793.1]
  Q2T42_16585 [WNZ43462.1]
GT4+GT2
  Q2T42_16130 [WNZ43379.1]
GT4+GT4
  Q2T42_21380 [WNZ44361.1]
GT5
  Q2T42_29845 (GlgA) [WNZ45996.1]
  Q2T42_13760 (GlgA) [WNZ48891.1]
GT8
  Q2T42_00495 [WNZ46316.1]
  Q2T42_19320 (fragment) [WNZ43986.1]
GT9
  Q2T42_27815 [WNZ45602.1]
GT14
  Q2T42_16610 (fragment) [WNZ43467.1]
GT19
  Q2T42_08860 (LpxB) [WNZ47942.1]
GT21
  Q2T42_14230 [WNZ48979.1]
GT26
  Q2T42_01740 (fragment) [WNZ46558.1]
  Q2T42_07295 [WNZ47635.1]
  Q2T42_04685 [WNZ47131.1]
  Q2T42_21170 [WNZ44320.1]
  Q2T42_16605 [WNZ43466.1]
GT28
  Q2T42_29755 (MurG) [WNZ45979.1]
GT35
  Q2T42_04665 [WNZ47127.1]
  Q2T42_16895 (GlgP) (fragment) [WNZ43523.1]
GT39
  Q2T42_17490 [WNZ43640.1]
GT41
  Q2T42_08730 [WNZ47917.1]
GT51
  Q2T42_10640 [WNZ48284.1]
  Q2T42_04540 (PbpC) [WNZ47103.1]
  Q2T42_22980 [WNZ44664.1]
  Q2T42_17110 [WNZ43565.1]
GT94
  Q2T42_07265 [WNZ47629.1]
GT119
  Q2T42_08445 [WNZ47862.1]
  Q2T42_17395 (RodA) [WNZ43621.1]
GT121
  Q2T42_30085 [WNZ46041.1]
  Q2T42_01720 [WNZ46554.1]
GTnc
  Q2T42_10820 [WNZ48319.1]
  Q2T42_12540 [WNZ48655.1]
  Q2T42_16165 [WNZ43386.1]
  Q2T42_16155 [WNZ43384.1]
  Q2T42_19315 (fragment) [WNZ43985.1]
  Q2T42_18420 [WNZ43817.1]
  Q2T42_19415 [WNZ44005.1]
  Q2T42_21360 [WNZ44357.1]
CE3
  Q2T42_12510 [WNZ48649.1]
CE4
  Q2T42_13750 (PuuE) [WNZ48889.1]
  Q2T42_08590 [WNZ47889.1]
CE9
  Q2T42_30230 (NagA) [WNZ46070.1]
CE11
  Q2T42_08875 (LpxC) [WNZ47945.1]
CBM6+CE3
  Q2T42_19335 [WNZ43989.1]
CBM42
  Q2T42_07145 (fragment) [WNZ47605.1]
  Q2T42_07160 (fragment) [WNZ47608.1]
CBM48+GH13
  Q2T42_29430 [WNZ45917.1]
  Q2T42_30615 (GlgB) [WNZ46145.1]
  Q2T42_19180 (GlgX) [WNZ43961.1]
  Q2T42_16730 (TreZ) [WNZ43491.1]
CBM50
  Q2T42_22000 [WNZ44477.1]
CBM50+CBM50
  Q2T42_01445 [WNZ46499.1]
CBM92
  Q2T42_18840 [WNZ43896.1]